Organism: Carbonactinospora thermoautotrophica. Proteins placed by automatic annotation (unreviewed entries).

Sub-pathway: malonate and urea from uracil
Step 2 of 3: barbiturase (EC 3.5.2.1). Genes: LI90_1814 (A0A132MSH7)
  barbiturate + H2O = 3-oxo-3-ureidopropanoate [RHEA:18653]

Pathway: uracil degradation via oxidative pathway (pyrimidine metabolism) in Carbonactinospora thermoautotrophica.
